Organism: Agaricus bisporus var. burnettii JB137-S8. Proteins placed by automatic annotation (unreviewed entries).

Sub-pathway: L-alpha-aminoadipate from 2-oxoglutarate
Step 1 of 5: homocitrate synthase (EC 2.3.3.14). Genes: AGABI1DRAFT_114278 (K5X6T5)
  acetyl-CoA + 2-oxoglutarate + H2O = (2R)-homocitrate + CoA + H(+) [RHEA:12929]
Step 3 of 5: homoaconitate hydratase (EC 4.2.1.36). Genes: AGABI1DRAFT_59676 (K5VW39)
  (2R,3S)-homoisocitrate = cis-homoaconitate + H2O [RHEA:15485]

Sub-pathway: L-lysine from L-alpha-aminoadipate (fungal route)
Step 1 of 3: L-2-aminoadipate reductase (EC 1.2.1.95); L-aminoadipate-semialdehyde dehydrogenase (EC 1.2.1.31). Genes: AGABI1DRAFT_79561 (K5WK33)
  (S)-2-amino-6-oxohexanoate + AMP + diphosphate + NADP(+) = L-2-aminoadipate + NADPH + ATP + H(+) [RHEA:46936]
  (S)-2-amino-6-oxohexanoate + NAD(+) + H2O = L-2-aminoadipate + NADH + 2 H(+) [RHEA:12308]
  (S)-2-amino-6-oxohexanoate + NADP(+) + H2O = L-2-aminoadipate + NADPH + 2 H(+) [RHEA:12304]
Step 3 of 3: saccharopine dehydrogenase (NAD(+), L-lysine-forming) (EC 1.5.1.7). Genes: AGABI1DRAFT_96692 (K5XK34)
  L-saccharopine + NAD(+) + H2O = L-lysine + 2-oxoglutarate + NADH + H(+) [RHEA:12440]

Pathway: L-lysine biosynthesis via AAA pathway (amino-acid biosynthesis) in Agaricus bisporus var. burnettii JB137-S8.
